A KEGG organism pathway
Organism: Fusarium graminearum (Eukaryotes > Fungi > Ascomycetes > Sordariomycetes)
The steps and any description are KEGG's general ones. This genome's genes are matched to them by orthology.

[Genes]
- FGSG_09471: glucose-regulated protein [K09490; EC 5.6.1.10]
- FGSG_05135: hypothetical protein [K16196; EC 2.7.11.1]
- FGSG_10740: hypothetical protein [K08341]
- FGSG_02014: heat shock protein 90 [K04079]
- FGSG_08864: hypothetical protein [K22758]
- FGSG_10190: hypothetical protein [K23010; EC 3.4.24.-]
- FGSG_10192: hypothetical protein [K23010; EC 3.4.24.-]
- FGSG_06183: ATP-dependent protease La [K08675; EC 3.4.21.53]
- FGSG_06220: eukaryotic translation initiation factor 2 subunit alpha [K03237]
- FGSG_09966: hypothetical protein [K03238]
- FGSG_06843: eukaryotic translation initiation factor 2 subunit gamma [K03242]
- FGSG_05648: hypothetical protein [K03239]
- FGSG_10301: hypothetical protein [K03754]
- FGSG_01575: hypothetical protein [K03241]
- FGSG_06096: hypothetical protein [K03680]
- FGSG_06358: hypothetical protein [K03240]
- GizefMt21: tRNA-Met [K14230]
- GizefMt22: tRNA-Met [K14230]
- GizefMt32: tRNA-Met [K14230]
- FGSG_00852: serine/threonine-protein phosphatase PP-Z [K06269; EC 3.1.3.16]
- FGSG_07233: serine/threonine-protein phosphatase PP1 [K06269; EC 3.1.3.16]
- FGSG_06154: heat shock protein SSC1 [K04043]
- FGSG_06246: heat shock protein 60 [K04077; EC 5.6.1.7]
- FGSG_08133: phosphatidylinositol 3-kinase tor2 [K07203; EC 2.7.11.1]
- FGSG_08704: hypothetical protein [K07204]
- FGSG_10251: WD repeat protein pop3 [K08266]
- FGSG_00363: hypothetical protein [K11137]
- FGSG_05573: hypothetical protein [K20403]
- FGSG_00443: hypothetical protein [K07232; EC 4.3.2.7]

The pathway described above: Integrated stress response (ISR) signaling pathway - Fusarium graminearum
KEGG pathway fgr04156
Class: Cellular Processes > Cell growth and death
